Protoporphyrin-IX biosynthesis in Novosphingobium flavum

Class: Porphyrin-containing compound metabolism. Proteins placed by automatic annotation (unreviewed entries).

Sub-pathway: 5-aminolevulinate from glycine
Step 1 of 1: 5-aminolevulinate synthase (EC 2.3.1.37). Genes: hemA (H7F51_01060, A0A7X1FNJ0)
  succinyl-CoA + glycine + H(+) = 5-aminolevulinate + CO2 + CoA [RHEA:12921]

Sub-pathway: coproporphyrinogen-III from 5-aminolevulinate
Step 1 of 4: porphobilinogen synthase (EC 4.2.1.24). Genes: hemB (H7F51_03210, A0A7X1FPL3)
  2 5-aminolevulinate = porphobilinogen + 2 H2O + H(+) [RHEA:24064]
Step 2 of 4: hydroxymethylbilane synthase (EC 2.5.1.61). Genes: hemC (H7F51_08945, A0A7X1FRJ6)
  4 porphobilinogen + H2O = hydroxymethylbilane + 4 NH4(+) [RHEA:13185]
Step 4 of 4: uroporphyrinogen decarboxylase (EC 4.1.1.37). Genes: hemE (H7F51_03315, A0A7X1KKT7)
  uroporphyrinogen III + 4 H(+) = coproporphyrinogen III + 4 CO2 [RHEA:19865]

Sub-pathway: protoporphyrinogen-IX from coproporphyrinogen-III (AdoMet route)
Step 1 of 1: coproporphyrinogen dehydrogenase (EC 1.3.98.3). Genes: hemN (H7F51_08905, A0A7X1FSG5)
  coproporphyrinogen III + 2 S-adenosyl-L-methionine = protoporphyrinogen IX + 2 5'-deoxyadenosine + 2 L-methionine + 2 CO2 [RHEA:15425]

Sub-pathway: protoporphyrin-IX from protoporphyrinogen-IX
Step 1 of 1. Genes: H7F51_03305 (A0A7X1KKR8)
  protoporphyrinogen IX + 3 A = protoporphyrin IX + 3 AH2 [RHEA:62000]
